Quorum sensing - Candidatus Chlamydia sanziniae
KEGG pathway csaz02024
Organism: Candidatus Chlamydia sanziniae (Prokaryotes > Bacteria > Chlamydiota > Chlamydia)
Derived from the reference map by orthology, which does not show that the pathway is active here.
Class: Cellular Processes > Cellular community - prokaryotes

Genes
Cs308_0316: peptide/nickel transport system ATP-binding protein [K02031]
Cs308_0467: preprotein translocase subunit SecA [K03070; EC 7.4.2.8]
Cs308_0688: preprotein translocase subunit SecE [K03073]
Cs308_0036: preprotein translocase subunit SecG [K03075]
Cs308_0259: preprotein translocase subunit SecY [K03076]
Cs308_0730: signal recognition particle subunit SRP54 [K03106; EC 3.6.5.4]
Cs308_0595: fused signal recognition particle receptor [K03110]
Cs308_0511: preprotein translocase subunit YajC [K03210]
Cs308_0883: YidC/Oxa1 family membrane protein insertase [K03217]
Cs308_0780: oligopeptide transport system ATP-binding protein [K10823]
Cs308_0496: diaminohydroxyphosphoribosylaminopyrimidine deaminase / 5-amino-6-(5-phosphoribosylamino)uracil reductase [K11752; EC 3.5.4.26, 1.1.1.193]
Cs308_0190: SecD/SecF fusion protein [K12257]
Cs308_0786: oligopeptide transport system substrate-binding protein [K15580]
Cs308_0782: oligopeptide transport system permease protein [K15581]
Cs308_0781: oligopeptide transport system permease protein [K15582]
Cs308_0779: oligopeptide transport system ATP-binding protein [K15583]
Cs308_0857: glutamate:GABA antiporter [K20265]
